Carbohydrate-active enzymes of one genome, by CAZy family (locus or protein name [GenBank protein]).
Glycoside Hydrolases (GH) in 29 proteins; GlycosylTransferases (GT) in 34 proteins; Carbohydrate Esterases (CE) in 3 proteins; Carbohydrate-Binding Modules (CBM) in 13 proteins

GH1 (3): RRU92_06645 (LacG) [WNS71813.1]; RRU92_01185 [WNS72709.1]; RRU92_09795 [WNS72403.1]
GH13 (3): RRU92_03875 (TreC) [WNS73174.1]; RRU92_04300 [WNS73232.1]; RRU92_09030 [WNS72257.1]
GH20 (1): RRU92_01890 [WNS72827.1]
GH20+CBM32+GH84+CBM32 (1): RRU92_05515 [WNS71600.1]
GH20+GH20 (1): RRU92_02440 [WNS72922.1]
GH23 (1): RRU92_06740 [WNS71832.1]
GH25 (2): RRU92_00620 [WNS72605.1]; RRU92_07535 [WNS71974.1]
GH29 (1): RRU92_00300 [WNS72550.1]
GH32 (1): RRU92_10095 [WNS72458.1]
GH35 (1): RRU92_02450 [WNS72924.1]
GH38 (1): RRU92_01900 [WNS72829.1]
GH73 (1): RRU92_07460 [WNS71960.1]
GH77 (1): RRU92_02700 (MalQ) [WNS72972.1]
GH92 (1): RRU92_01910 [WNS72831.1]
GH95 (1): RRU92_03845 [WNS73169.1]
GH101+CBM32 (1): RRU92_05510 [WNS71599.1]
GH125 (1): RRU92_01905 [WNS72830.1]
GT1 (2): RRU92_04340 (PssD) (fragment) [WNS73240.1]; RRU92_04345 (fragment) [WNS73241.1]
GT2 (9): RRU92_04365 [WNS73245.1]; RRU92_01035 [WNS72684.1]; RRU92_08955 [WNS72243.1]; RRU92_07475 [WNS71962.1]; RRU92_04370 [WNS73246.1]; RRU92_01065 [WNS73412.1]; RRU92_01825 [WNS72814.1]; RRU92_08380 [WNS72139.1]; RRU92_02510 [WNS73418.1]
GT2+GT8 (1): RRU92_01045 [WNS72686.1]
GT4 (4): RRU92_02500 [WNS72933.1]; RRU92_07655 [WNS71998.1]; RRU92_00985 (GtfA) [WNS72675.1]; RRU92_07650 [WNS71997.1]
GT5 (1): RRU92_06515 (GlgA) [WNS71790.1]
GT8 (5): RRU92_00980 (GtfB) [WNS72674.1]; RRU92_02495 [WNS72932.1]; RRU92_02505 [WNS72934.1]; RRU92_01020 [WNS72681.1]; RRU92_01040 (fragment) [WNS72685.1]
GT8+GT101 (1): RRU92_01025 [WNS72682.1]
GT28 (1): RRU92_09865 [WNS72417.1]
GT35 (1): RRU92_02705 (GlgP) [WNS72973.1]
GT51 (3): RRU92_05125 (Pbp1A) [WNS73384.1]; RRU92_01155 (Pbp1B) [WNS72703.1]; RRU92_01465 (Pbp2A) [WNS72745.1]
GT113 (1): RRU92_01030 [WNS72683.1]
GT119 (2): RRU92_07700 [WNS72007.1]; RRU92_08485 [WNS72158.1]
GT121 (1): RRU92_09250 [WNS72300.1]
CE4 (1): RRU92_08460 [WNS72153.1]
CE7 (1): RRU92_00355 [WNS72558.1]
CE9 (1): RRU92_03410 (NagA) [WNS73091.1]
CBM32+GH85 (1): RRU92_03945 [WNS73188.1]
CBM34+GH13 (1): RRU92_09905 [WNS72422.1]
CBM40+GH33 (1): RRU92_00345 [WNS72557.1]
CBM41+CBM41+CBM48+GH13 (1): RRU92_04015 [WNS73202.1]
CBM41+CBM48+GH13 (1): RRU92_06495 (PulA) [WNS71786.1]
CBM47 (1): RRU92_05960 [WNS71685.1]
CBM48+GH13 (1): RRU92_06500 (GlgB) [WNS71787.1]
CBM50 (2): RRU92_01790 [WNS72807.1]; RRU92_00895 [WNS72658.1]

Together, these records describe Streptococcus sp. DTU_2020_1001019_1_SI_AUS_MUR_006.